# Chloroalkane and chloroalkene degradation - Thalassotalea fonticola
KEGG pathway tft00625
Organism: Thalassotalea fonticola (Prokaryotes > Bacteria > other Gammaproteobacteria > Thalassotalea)
The steps and any description are KEGG's general ones. This genome's genes are matched to them by orthology.
Only part of this genome's gene assignments is listed here.
Class: Metabolism > Xenobiotics biodegradation and metabolism

[Reactions]
Formaldehyde => Formate. Formaldehyde + NAD+ + H2O <=> Formate + NADH + H+ (R00604, EC 1.2.1.46). Catalysed by glutathione-independent formaldehyde dehydrogenase: fdhA (RI844_18815).
Chloroacetaldehyde => Chloroacetic acid. Chloroacetaldehyde + NAD+ + H2O <=> Chloroacetic acid + NADH + H+ (R05286, EC 1.2.1.3). Catalysed by aldehyde dehydrogenase (NAD+): RI844_15275.
trans-3-Chloro-2-propene-1-ol => trans-3-Chloroallyl aldehyde. trans-3-Chloro-2-propene-1-ol + NAD+ <=> trans-3-Chloroallyl aldehyde + NADH + H+ (R05233, EC 1.1.1.1). Catalysed by S-(hydroxymethyl)glutathione dehydrogenase / alcohol dehydrogenase: RI844_13285.
trans-3-Chloroallyl aldehyde => trans-3-Chloroacrylic acid. trans-3-Chloroallyl aldehyde + H2O <=> trans-3-Chloroacrylic acid + 2 H+ (R05237, EC 1.2.1.3). Catalysed by aldehyde dehydrogenase (NAD+): RI844_15275.
cis-3-Chloro-2-propene-1-ol => cis-3-Chloroallyl aldehyde. cis-3-Chloro-2-propene-1-ol + NAD+ <=> cis-3-Chloroallyl aldehyde + NADH + H+ (R05234, EC 1.1.1.1). Catalysed by S-(hydroxymethyl)glutathione dehydrogenase / alcohol dehydrogenase: RI844_13285.
cis-3-Chloroallyl aldehyde => cis-3-Chloroacrylic acid. cis-3-Chloroallyl aldehyde + H2O <=> cis-3-Chloroacrylic acid + 2 H+ (R05238, EC 1.2.1.3). Catalysed by aldehyde dehydrogenase (NAD+): RI844_15275.
